AMP biosynthesis via de novo pathway in Halopseudomonas pachastrellae

Class: Purine metabolism. Proteins placed by automatic annotation (unreviewed entries).

Sub-pathway: AMP from IMP
Step 1 of 2: adenylosuccinate synthase (EC 6.3.4.4). Genes: purA (BXT89_16030, A0A1S8DEF0)
  IMP + L-aspartate + GTP = N(6)-(1,2-dicarboxyethyl)-AMP + GDP + phosphate + 2 H(+) [RHEA:15753]
Step 2 of 2: adenylosuccinate lyase (EC 4.3.2.2). Genes: BXT89_04630 (A0A1S8DJE7)
  N(6)-(1,2-dicarboxyethyl)-AMP = fumarate + AMP [RHEA:16853]
  (2S)-2-[5-amino-1-(5-phospho-beta-D-ribosyl)imidazole-4-carboxamido]succinate = 5-amino-1-(5-phospho-beta-D-ribosyl)imidazole-4-carboxamide + fumarate [RHEA:23920]
